Organism: Coffea canephora
Source: MapMan bin assignment (PLAZA 5.0)

Genes assigned to this bin (1):
- Cc07_g15830

MapMan bin: Enzyme classification > EC_2 transferases > EC_2.6 transferase transferring nitrogenous group
Identifier: 50.2.6
Parent bin: Enzyme classification > EC_2 transferases
